Organism: Aliidiomarina iranensis. Proteins placed by automatic annotation (unreviewed entries).

Sub-pathway: acetoacetate and fumarate from L-phenylalanine
Step 1 of 6: phenylalanine 4-monooxygenase (EC 1.14.16.1). Genes: CWE08_04715 (A0A432W0G0)
  (6R)-L-erythro-5,6,7,8-tetrahydrobiopterin + L-phenylalanine + O2 = (4aS,6R)-4a-hydroxy-L-erythro-5,6,7,8-tetrahydrobiopterin + L-tyrosine [RHEA:20273]

Pathway: L-phenylalanine degradation (amino-acid degradation) in Aliidiomarina iranensis.
